Maturation

Organism: Oryza minuta
Source: Plant Reactome R-OMI-9675782

Inferred computationally, by protein orthology, from the curated rice pathway; names of forms and residue numbers follow that pathway's proteins.

Parent pathway: Synthesis of DNA

Steps:

(1) Removal of remaining Flap
Reaction: Processive complex:Okazaki fragment:Remaining flap → Processive complex:nicked DNA from adjacent Okazaki fragments
Takes place in: nucleoplasm
Catalysed by: Homologues of FEN1A, 5'-flap endonuclease activity
Where:
  Processive complex:Okazaki fragment:Remaining flap = complex of Okazaki fragment, Remaining Flap, origin of replication, PCNA homotrimer, DNA polymerase delta tetramer
  PCNA homotrimer = complex of 3 Homologues of PCNA
  Homologues of PCNA = any of MiLcomp135414_c0_seq1, MiLcomp135414_c0_seq2
  DNA polymerase delta tetramer = complex of Homologues of POLD1, MiLcomp141915_c0_seq1, Ghost homologue of POLD3, Ghost homologue of POLD4
  Homologues of POLD1 = any of MiLcomp140865_c0_seq1, MiLcomp140865_c0_seq2
  Processive complex:nicked DNA from adjacent Okazaki fragments = complex of origin of replication, PCNA homotrimer, DNA polymerase delta tetramer, Okazaki fragment minus Flap
  Homologues of FEN1A = any of MiLcomp141192_c0_seq3, MiLcomp141192_c0_seq5, MiLcomp135756_c0_seq1, MiLcomp141192_c0_seq2, MiLcomp141192_c0_seq1, MiLcomp141192_c0_seq4

Participating genes (11): MiLcomp135414_c0_seq1, MiLcomp135414_c0_seq2, MiLcomp135756_c0_seq1, MiLcomp140865_c0_seq1, MiLcomp140865_c0_seq2, MiLcomp141192_c0_seq1, MiLcomp141192_c0_seq2, MiLcomp141192_c0_seq3, MiLcomp141192_c0_seq4, MiLcomp141192_c0_seq5, MiLcomp141915_c0_seq1